Pathway: Hippo signaling pathway - multiple species - Helicoverpa zea (corn earworm)
KEGG pathway hze04392
Organism: Helicoverpa zea (corn earworm) (Eukaryotes > Animals > Insects > Lepidoptera)
The steps and any description are KEGG's general ones. This genome's genes are matched to them by orthology.
Class: Environmental Information Processing > Signal transduction

Hippo signaling pathways control diverse aspects of cell proliferation, survival, and morphogenesis in eukaryotes. The core organization of these networks is conserved over a billion years of evolution, with related forms described in animals and fungi. In Drosophila and mammals, Hippo/MST co-operate with Mats/Mob1 and Salvador/WW45 to activate Warts/LATS, which negatively regulates Yorkie/YAP. Yorkie/YAP interact with Scalloped/TEAD to promote gene transcriptions and control organ size through the balance between cell proliferation and apoptosis. In C. elegans, WTS-1 YAP-1 EGL-44 axis is conserved and regulates thermotolerance and healthy lifespan. In S. cerevisiae, the LATS-related Dbf2 or Dbf20 kinase in complex with Mob1 controls mitotic exit and cytokinesis, and the Hippo/MST family of kinases, STE-20, modulates Tec1, the putative yeast TEAD ortholog.

Interactions and regulation (reference wiring, genes placed by orthology):
* Key: -> activation, -| inhibition, => induced expression, =| repressed expression, --- binding, -+- dissociation, ..> indirect effect, -/- lost interaction, ... state change.
* ds -> the complex of kibra + Mer (indirect effect)
* ft -> the complex of kibra + Mer (indirect effect)
* dco -> the complex of kibra + Mer (indirect effect)
* kibra -> the complex of sav + hpo (indirect effect)
* hpo -> wts; mats (phosphorylation)
* wts -| yki (phosphorylation)
* jub -| sav; wts
* yki --- scalloped
* ds -> the complex of kibra + Mer + ex (indirect effect)
* ft -> the complex of kibra + Mer + ex (indirect effect)
* dco -> the complex of kibra + Mer + ex (indirect effect)
* kibra -> the complex of sav + hpo (indirect effect)
* wts -| yki

Genes:
* ds (124630154): protein dachsous [K16507]
* ft (124629501): cadherin-related tumor suppressor [K16669]
* dco (124633239): casein kinase I [K08960; EC 2.7.11.1]
* Mer (124639844): moesin/ezrin/radixin homolog 2 isoform X1 [K16684]
* kibra (124635552): protein kibra [K16685]
* hpo (124631471): serine/threonine-protein kinase 4 isoform X1 [K04412]
* sav (124639964): protein salvador homolog 1 isoform X1 [K16686]
* wts (124634654): serine/threonine-protein kinase Warts-like [K08791; EC 2.7.11.1]
* mats (124634340): MOB kinase activator-like 1 isoform X1 [K06685]
* jub (124645552): LIM domain-containing protein jub isoform X1 [K16682]
* yki (124630553): transcriptional coactivator YAP1 isoform X1 [K16687]
* scalloped (124632326): transcriptional enhancer factor TEF-1 isoform X1 [K09448]
* ex (124629581): protein expanded [K16683]
